One subsystem of Path2Models BMID000000140988, a genome-scale metabolic model of Postia placenta (strain ATCC 44394 / Madison 698-R): 17 reactions and 13 genes.
The model assigns no subsystems; reactions are grouped by the KEGG pathway of their KEGG reaction, so a group may be only a fragment of its pathway. Arrows are two-way because the pipeline did not curate directions.

1. (S)-3-Hydroxybutanoyl-CoA hydro-lyase, EC 4.2.1.-, 4.2.1.116, 4.2.1.17, 4.2.1.55
   H2O + crotonoyl-CoA(4-) <=> (S)-3-hydroxybutanoyl-CoA(4-)  (intracellular)
   Genes: POSPLDRAFT_88581
   KEGG R03026

2. (S)-3-Hydroxybutanoyl-CoA:NAD+ oxidoreductase, EC 1.1.1.157, 1.1.1.211, 1.1.1.35
   H(+) + NADH(2-) + acetoacetyl-CoA(4-) <=> (S)-3-hydroxybutanoyl-CoA(4-) + NAD(+)  (intracellular)
   Genes: POSPLDRAFT_88727
   KEGG R01975

3. Glutaryl-CoA:(acceptor) 2,3-oxidoreductase (decarboxylating), EC 1.3.8.6, 1.3.99.7
   CO(2) + crotonoyl-CoA(4-) + a reduced electron-transfer flavoprotein <=> Electron-transferring flavoprotein + glutaryl-CoA(5-)  (intracellular)
   Genes: POSPLDRAFT_96011
   KEGG R02488

4. R02670, EC 1.11.1.21, 1.11.1.6
   2 H(+) + 2 hydrogen peroxide + 2 superoxide + Cinnavalininate <=> 2 3-hydroxyanthranilate + 4 dioxygen  (intracellular)
   Genes: POSPLDRAFT_112060 or POSPLDRAFT_112311 or POSPLDRAFT_116667 or POSPLDRAFT_123169 or POSPLDRAFT_99098
   KEGG R02670

5. 3-Hydroxy-L-kynurenine hydrolase, EC 3.7.1.3
   H2O + 3-hydroxy-L-kynurenine zwitterion <=> H(+) + L-alanine zwitterion + 3-hydroxyanthranilate  (intracellular)
   Genes: POSPLDRAFT_28726
   KEGG R02668

6. Formylkynurenine hydrolase, EC 3.7.1.3
   H(+) + N-formylanthranilate + L-alanine zwitterion <=> N-formyl-L-kynurenine zwitterion + H2O  (intracellular)
   Genes: POSPLDRAFT_28726
   KEGG R03936

7. L-tryptophan:oxygen 2,3-oxidoreductase (decyclizing), EC 1.13.11.11, 1.13.11.52
   dioxygen + L-tryptophan zwitterion <=> N-formyl-L-kynurenine zwitterion  (intracellular)
   Genes: POSPLDRAFT_102140
   KEGG R00678

8. L-Kynurenine hydrolase, EC 3.7.1.3
   H2O + L-kynurenine zwitterion <=> H(+) + anthranilate + L-alanine zwitterion  (intracellular)
   Genes: POSPLDRAFT_28726
   KEGG R00987

9. RXN-10139.c, EC 2.6.1.-, 2.6.1.99
   pyruvate + L-tryptophan zwitterion <=> 3-(indol-3-yl)pyruvate + L-alanine zwitterion  (intracellular)
   Genes: POSPLDRAFT_89909
   KEGG R10180

10. L-Tryptophan:2-oxoglutarate aminotransferase, EC 2.6.1.27
   2-oxoglutarate + L-tryptophan zwitterion <=> 3-(indol-3-yl)pyruvate + L-glutamate  (intracellular)
   Genes: POSPLDRAFT_89909
   KEGG R00684

11. 5-Hydroxy-L-tryptophan:2-oxoglutarate aminotransferase, EC 2.6.1.27
   2-oxoglutarate + 5-hydroxy-L-tryptophan zwitterion <=> L-glutamate + 5-Hydroxyindolepyruvate  (intracellular)
   Genes: POSPLDRAFT_89909
   KEGG R02700

12. L-Tryptophan:oxygen oxidoreductase (deaminating), EC 1.4.3.2
   H2O + dioxygen + L-tryptophan zwitterion <=> NH4(+) + hydrogen peroxide + 3-(indol-3-yl)pyruvate  (intracellular)
   Genes: POSPLDRAFT_89909
   KEGG R00677

13. Indole-3-acetamide amidohydrolase, EC 3.5.1.4
   H2O + indole-3-acetamide <=> NH4(+) + indole-3-acetate  (intracellular)
   Genes: POSPLDRAFT_100076
   KEGG R03096

14. melatonin:oxygen 2,3-dioxygenase (indole-decyclizing), EC 1.13.11.42, 1.13.11.52
   melatonin + dioxygen <=> N1-acetyl-N2-formyl-5-methoxykynuramine  (intracellular)
   Genes: POSPLDRAFT_102140
   KEGG R03628

15. 5-hydroxytryptamine:oxygen 2,3-dioxygenase (indole-decyclizing), EC 1.13.11.42, 1.13.11.52
   Formyl-5-hydroxykynurenamine <=> serotonin + dioxygen  (intracellular)
   Genes: POSPLDRAFT_102140
   KEGG R02909

16. 5-hydroxy-L-tryptophan:oxygen 2,3-dioxygenase (indole-decyclizing), EC 1.13.11.42, 1.13.11.52
   dioxygen + 5-hydroxy-L-tryptophan zwitterion <=> 5-hydroxy-N-formylkynurenine  (intracellular)
   Genes: POSPLDRAFT_102140
   KEGG R02702

17. L-Kynurenine,NADPH:oxygen oxidoreductase (3-hydroxylating), EC 1.14.13.9
   H2O + NADP(+) + 3-hydroxy-L-kynurenine zwitterion <=> H(+) + L-kynurenine zwitterion + dioxygen + NADPH  (intracellular)
   Genes: POSPLDRAFT_94522
   KEGG R01960

Genes: POSPLDRAFT_88581, POSPLDRAFT_96011, POSPLDRAFT_112060, POSPLDRAFT_112311, POSPLDRAFT_116667, POSPLDRAFT_123169, POSPLDRAFT_99098, POSPLDRAFT_102140, POSPLDRAFT_89909, POSPLDRAFT_28726, POSPLDRAFT_94522, POSPLDRAFT_100076, POSPLDRAFT_88727

Subsystem: Tryptophan metabolism